Organism: Alienimonas californiensis. Proteins placed by automatic annotation (unreviewed entries).

Sub-pathway: D-ribose 5-phosphate from beta-D-ribopyranose
Step 2 of 2: ribokinase (EC 2.7.1.15). Genes: rbsK_1 (CA12_18340, A0A517P8Q1)
  D-ribose + ATP = D-ribose 5-phosphate + ADP + H(+) [RHEA:13697]

Pathway: D-ribose degradation (carbohydrate metabolism) in Alienimonas californiensis.
